chlorogenic acid biosynthesis I in Roseitalea porphyridii
Subsystem of Roseitalea-porphyridii (paromita98/RECONSTRUCTION-OF-GENOME-SCALE-METABOLIC-MODEL), a genome-scale metabolic model of Roseitalea porphyridii. It holds 6 reactions and 2 genes.

1. 4-Coumarate:CoA ligase (AMP-forming) (rxn01182_c0), EC 6.2.1.12
   ATP + CoA + 4-Coumarate -> PPi + H+ + AMP + 4-Coumaroyl-CoA  (cytosol)

2. Caffeate:CoA ligase (AMP-forming) (rxn01427_c0), EC 6.2.1.12
   ATP + CoA + Caffeate -> PPi + H+ + AMP + Caffeoyl-CoA  (cytosol)

3. Ferulate:CoA ligase (AMP-forming) (rxn01571_c0), EC 6.2.1.34
   ATP + CoA + Ferulate -> PPi + H+ + AMP + Feruloyl-CoA  (cytosol)
   Genes: NZ_CP036532_1_441983_443503 or NZ_CP036532_1_918127_916604

4. Sinapate:CoA ligase (AMP-forming) (rxn01590_c0), EC 6.2.1.12
   ATP + CoA + Sinapate -> PPi + H+ + AMP + Sinapoyl-CoA  (cytosol)

5. trans-Cinnamate:CoA ligase (AMP-forming) (rxn01613_c0), EC 6.2.1.12
   ATP + CoA + (E)-Cinnamate -> PPi + H+ + AMP + Cinnamoyl-CoA  (cytosol)

6. 4-coumarate:CoA ligase (AMP-forming) (rxn04437_c0), EC 6.2.1.12
   ATP + CoA + 5-Hydroxyferulate -> PPi + AMP + 5-Hydroxyferuloyl-CoA  (cytosol)

Genes: NZ_CP036532_1_441983_443503, NZ_CP036532_1_918127_916604